Organism: Oryza sativa Japonica Group
Source: MapMan bin assignment (MapMan store resource 541)

Genes assigned to this bin (3):
- LOC4327411 (interactor of constitutive active ROPs 2, chloroplastic)
- LOC4337660 (interactor of constitutive active ROPs 2, chloroplastic)
- LOC4339309 (interactor of constitutive active ROPs 1)

MapMan bin: Multi-process regulation > ROP-GTPase regulatory system > ROP GTPase effector activities > GTPase effector (RIP)
Identifier: 27.5.5.1
Parent bin: Multi-process regulation > ROP-GTPase regulatory system > ROP GTPase effector activities
